Vesicle trafficking > post-Golgi trafficking > vesicle tethering > HOPS/CORVET tethering complexes
Oryza sativa Kitaake, MapMan bin assignment (PLAZA 5.0)

Identifier: 22.3.4.9
Parent bin: Vesicle trafficking > post-Golgi trafficking > vesicle tethering
Child terms with annotated genes: Vesicle trafficking > post-Golgi trafficking > vesicle tethering > HOPS/CORVET tethering complexes > component VPS11 (1); Vesicle trafficking > post-Golgi trafficking > vesicle tethering > HOPS/CORVET tethering complexes > component VPS16/VCL1 (1); Vesicle trafficking > post-Golgi trafficking > vesicle tethering > HOPS/CORVET tethering complexes > component VPS18 (1); Vesicle trafficking > post-Golgi trafficking > vesicle tethering > HOPS/CORVET tethering complexes > component VPS33 (1); Vesicle trafficking > post-Golgi trafficking > vesicle tethering > HOPS/CORVET tethering complexes > HOPS-specific component VPS39 (1); Vesicle trafficking > post-Golgi trafficking > vesicle tethering > HOPS/CORVET tethering complexes > HOPS-specific component VPS41/VAM2 (1); Vesicle trafficking > post-Golgi trafficking > vesicle tethering > HOPS/CORVET tethering complexes > CORVET-specific component VPS3 (1); Vesicle trafficking > post-Golgi trafficking > vesicle tethering > HOPS/CORVET tethering complexes > CORVET-specific component VPS8 (1)

Vesicle trafficking > post-Golgi trafficking > vesicle tethering > HOPS/CORVET tethering complexes > component VPS11 (1):
- OsKitaake04g103200

Vesicle trafficking > post-Golgi trafficking > vesicle tethering > HOPS/CORVET tethering complexes > component VPS16/VCL1 (1):
- OsKitaake01g272100

Vesicle trafficking > post-Golgi trafficking > vesicle tethering > HOPS/CORVET tethering complexes > component VPS18 (1):
- OsKitaake08g052800

Vesicle trafficking > post-Golgi trafficking > vesicle tethering > HOPS/CORVET tethering complexes > component VPS33 (1):
OsKitaake04g046100

Vesicle trafficking > post-Golgi trafficking > vesicle tethering > HOPS/CORVET tethering complexes > HOPS-specific component VPS39 (1):
- OsKitaake03g314900

Vesicle trafficking > post-Golgi trafficking > vesicle tethering > HOPS/CORVET tethering complexes > HOPS-specific component VPS41/VAM2 (1):
- OsKitaake04g037000

Vesicle trafficking > post-Golgi trafficking > vesicle tethering > HOPS/CORVET tethering complexes > CORVET-specific component VPS3 (1):
- OsKitaake05g003000

Vesicle trafficking > post-Golgi trafficking > vesicle tethering > HOPS/CORVET tethering complexes > CORVET-specific component VPS8 (1):
OsKitaake02g020200
